Solute transport > channels > AMT family > ammonium transporter (AMT1)
Olea europaea, MapMan bin assignment (PLAZA 5.0)

Identifier: 24.3.4.1
Parent bin: Solute transport > channels > AMT family

Genes assigned to this bin (4):
- Oeu008814.1
- Oeu012937.1
- Oeu052474.1
- Oeu055044.1
